Organism: Cedecea neteri. Proteins placed by automatic annotation (unreviewed entries).

Sub-pathway: carbamoyl phosphate from L-arginine
Step 1 of 2: arginine deiminase (EC 3.5.3.6). Genes: arcA (JT31_15075, A0A089PZU6)
  L-arginine + H2O = L-citrulline + NH4(+) [RHEA:19597]

Pathway: L-arginine degradation via ADI pathway (amino-acid degradation) in Cedecea neteri.
